Organism: Sediminibacillus dalangtanensis DP4-553-S, genome GCF_017792025.1 (Bacilli); 8 of 12 orthologous groups of one pathway present.

- AtpA, FoF1-type ATP synthase, alpha subunit (COG0056; EC 7.1.2.2): ERJ70_RS17230 (WP_209365987.1, 502 aa)
- AtpD, FoF1-type ATP synthase, beta subunit (COG0055; EC 7.1.2.2): ERJ70_RS07775 (WP_209368385.1, 347 aa), ERJ70_RS17220 (WP_209365985.1, 470 aa)
- AtpG, FoF1-type ATP synthase, gamma subunit (COG0224; EC 7.1.2.2): ERJ70_RS17225 (WP_209365986.1, 286 aa)
- AtpH, FoF1-type ATP synthase, delta subunit (COG0712; EC 7.1.2.2): ERJ70_RS17235 (WP_209365988.1, 180 aa)
- AtpC, FoF1-type ATP synthase, epsilon subunit (COG0355; EC 7.1.2.2): ERJ70_RS17215 (WP_209365984.1, 133 aa)
- AtpB, FoF1-type ATP synthase, membrane subunit a (COG0356; EC 7.1.2.2): ERJ70_RS17250 (WP_209365990.1, 241 aa)
- AtpF, FoF1-type ATP synthase, membrane subunit b or b' (COG0711; EC 7.1.2.2): ERJ70_RS17240 (WP_209365989.1, 180 aa)
- AtpE, FoF1-type ATP synthase, membrane subunit c/Archaeal/vacuolar-type H+-ATPase, subunit K (COG0636; EC 7.1.2.2): ERJ70_RS17245 (WP_026570770.1, 68 aa)
Not found in this genome: AtpI (COG3312), AtpZ (COG5336), Atp1 (COG5756), AtpR (COG5757)

Pathway or system: FoF1-type ATP synthase.
